Organism: Natrinema limicola JCM 13563. Proteins placed by automatic annotation (unreviewed entries).

Sub-pathway: D-glyceraldehyde 3-phosphate and acetaldehyde from 2-deoxy-alpha-D-ribose 1-phosphate
Step 2 of 2: deoxyribose-phosphate aldolase (EC 4.1.2.4). Genes: deoC (C476_00942, M0CTI6)
  2-deoxy-D-ribose 5-phosphate = D-glyceraldehyde 3-phosphate + acetaldehyde [RHEA:12821]

Pathway: 2-deoxy-D-ribose 1-phosphate degradation (carbohydrate degradation) in Natrinema limicola JCM 13563.
